A KEGG organism pathway
Organism: Clostridium saccharolyticum WM1 (Prokaryotes > Bacteria > Clostridia > Lacrimispora)
Derived from the reference map by orthology, which does not show that the pathway is active here.

Reaction sequence 1:
(1) D-Galactose <=> alpha-D-Galactose (R10619, EC 5.1.3.3). Catalysed by aldose 1-epimerase: Closa_0077, Closa_1873.
(2) alpha-D-Galactose => alpha-D-Galactose 1-phosphate. ATP + alpha-D-Galactose <=> ADP + alpha-D-Galactose 1-phosphate (R01092, EC 2.7.1.6). Catalysed by galactokinase: Closa_3204.
(3) alpha-D-Galactose 1-phosphate + UDP-glucose <=> UDP-alpha-D-galactose + D-Glucose 1-phosphate. UDP-glucose + alpha-D-Galactose 1-phosphate <=> D-Glucose 1-phosphate + UDP-alpha-D-galactose (R00955, EC 2.7.7.12). Catalysed by UDPglucose--hexose-1-phosphate uridylyltransferase: Closa_2146.
(4) UDP-alpha-D-galactose <=> UDP-glucose. UDP-glucose <=> UDP-alpha-D-galactose (R00291, EC 5.1.3.2). Catalysed by UDP-glucose 4-epimerase: Closa_3987.

Further reactions:
- UDP-alpha-D-galactose <=> UDP-alpha-D-galactofuranose (R00505, EC 5.4.99.9). Catalysed by UDP-galactopyranose mutase: Closa_3832.
- D-Tagatose 6-phosphate <=> D-Tagatose 1,6-bisphosphate. D-Tagatose 6-phosphate + ATP <=> D-Tagatose 1,6-bisphosphate + ADP (R03236, EC 2.7.1.11). Catalysed by 6-phosphofructokinase 1: Closa_1090; ATP-dependent phosphofructokinase / diphosphate-dependent phosphofructokinase: Closa_2274, Closa_0173.
- D-Tagatose 6-phosphate <=> D-Tagatose 1,6-bisphosphate. CTP + D-Tagatose 6-phosphate <=> CDP + D-Tagatose 1,6-bisphosphate (R03237, EC 2.7.1.11). Catalysed by 6-phosphofructokinase 1: Closa_1090.
- D-Tagatose 6-phosphate <=> D-Tagatose 1,6-bisphosphate. UTP + D-Tagatose 6-phosphate <=> UDP + D-Tagatose 1,6-bisphosphate (R03238, EC 2.7.1.11). Catalysed by 6-phosphofructokinase 1: Closa_1090.
- D-Tagatose 6-phosphate <=> D-Tagatose 1,6-bisphosphate. ITP + D-Tagatose 6-phosphate <=> IDP + D-Tagatose 1,6-bisphosphate (R03239, EC 2.7.1.11). Catalysed by 6-phosphofructokinase 1: Closa_1090.
- Galactitol => Galactitol 1-phosphate. Galactitol + Protein N(pi)-phospho-L-histidine <=> Galactitol 1-phosphate + Protein histidine (R05570, EC 2.7.1.200). Catalysed by galactitol PTS system EIIA component: Closa_1985; galactitol PTS system EIIB component: Closa_1986; galactitol PTS system EIIC component: Closa_1987.
- Lactose => alpha-D-Glucose + D-Galactose. Lactose + H2O <=> alpha-D-Glucose + D-Galactose (R01678, EC 3.2.1.23). Catalysed by beta-galactosidase: Closa_1720; evolved beta-galactosidase subunit alpha: Closa_0062.
- alpha-D-Glucose <=> alpha-D-Glucose 6-phosphate. ATP + alpha-D-Glucose <=> ADP + alpha-D-Glucose 6-phosphate (R01786, EC 2.7.1.2). Catalysed by glucokinase: Closa_0073, Closa_1915.
- Galactan => D-Galactose. Galactan + H2O <=> D-Galactose + Galactan (R01105, EC 3.2.1.23). Catalysed by beta-galactosidase: Closa_1720.
- alpha-D-Galactosyl-(1->3)-1D-myo-inositol <=> D-Galactose + myo-Inositol. alpha-D-Galactosyl-(1->3)-1D-myo-inositol + H2O <=> myo-Inositol + D-Galactose (R01194, EC 3.2.1.22). Catalysed by alpha-galactosidase: Closa_0319; alpha-galactosidase: Closa_4210.
- Raffinose => Sucrose. Raffinose + H2O <=> D-Galactose + Sucrose (R01103, EC 3.2.1.22). Catalysed by alpha-galactosidase: Closa_0319; alpha-galactosidase: Closa_4210.
- Sucrose => D-Glucose + D-Fructose. Sucrose + H2O <=> D-Fructose + D-Glucose (R00801, EC 3.2.1.10, 3.2.1.20). Catalysed by oligo-1,6-glucosidase: Closa_0872, Closa_0952; alpha-glucosidase: Closa_4059.
- Melibiose => D-Galactose + D-Glucose. Melibiose + H2O <=> D-Galactose + D-Glucose (R01101, EC 3.2.1.22). Catalysed by alpha-galactosidase: Closa_0319; alpha-galactosidase: Closa_4210.
- Stachyose => D-Galactose + Raffinose. Stachyose + H2O <=> Raffinose + D-Galactose (R03634, EC 3.2.1.22). Catalysed by alpha-galactosidase: Closa_0319; alpha-galactosidase: Closa_4210.
- D-Gal alpha 1->6D-Gal alpha 1->6D-Glucose => Melibiose + D-Galactose. D-Gal alpha 1->6D-Gal alpha 1->6D-Glucose + H2O <=> D-Galactose + Melibiose (R05549, EC 3.2.1.22). Catalysed by alpha-galactosidase: Closa_0319; alpha-galactosidase: Closa_4210.
- D-Glucose 1-phosphate <=> alpha-D-Glucose 6-phosphate (R00959, EC 5.4.2.2). Catalysed by phosphoglucomutase: Closa_0391, Closa_2990.
- 3-beta-D-Galactosyl-sn-glycerol <=> Glycerol + D-Galactose. 3-beta-D-Galactosyl-sn-glycerol + H2O <=> D-Galactose + Glycerol (R01104, EC 3.2.1.22). Catalysed by alpha-galactosidase: Closa_0319; alpha-galactosidase: Closa_4210.
- Epimelibiose <=> D-Mannose + D-Galactose. Epimelibiose + H2O <=> D-Mannose + D-Galactose (R01329, EC 3.2.1.22). Catalysed by alpha-galactosidase: Closa_0319; alpha-galactosidase: Closa_4210.
- Melibiitol <=> D-Sorbitol + D-Galactose. Melibiitol + H2O <=> D-Sorbitol + D-Galactose (R02926, EC 3.2.1.22). Catalysed by alpha-galactosidase: Closa_0319; alpha-galactosidase: Closa_4210.
- N-Acetyl-D-galactosamine => N-Acetyl-D-galactosamine 6-phosphate. N-Acetyl-D-galactosamine + Protein N(pi)-phospho-L-histidine <=> N-Acetyl-D-galactosamine 6-phosphate + Protein histidine (R08366, EC 2.7.1.-). Catalysed by N-acetylgalactosamine PTS system EIIA component: Closa_1212, Closa_4038.
- D-Galactosamine => D-Galactosamine 6-phosphate. D-Galactosamine + Protein N(pi)-phospho-L-histidine <=> D-Galactosamine 6-phosphate + Protein histidine (R08367, EC 2.7.1.-). Catalysed by N-acetylgalactosamine PTS system EIIA component: Closa_1212, Closa_4038; galactosamine PTS system EIIB component: Closa_4032; galactosamine PTS system EIIC component: Closa_4033; galactosamine PTS system EIID component: Closa_4034.

The pathway described above: Galactose metabolism - Clostridium saccharolyticum WM1
KEGG pathway csh00052
Class: Metabolism > Carbohydrate metabolism

Modules complete in this genome:
- Galactose degradation, Leloir pathway, galactose => alpha-D-glucose-1P (M00632)
- UDP-Gal biosynthesis, Gal => UDP-Gal (M00554)
- UDP-Galf biosynthesis, UDP-Glc => UDP-Galf (M01004)
